Organism: Pisum sativum
Source: MapMan bin assignment (PLAZA 5.0)

Genes assigned to this bin (2):
- Psat4g213840
- Psat1g000760

MapMan bin: Protein biosynthesis > translation initiation > Pre-Initiation Complex (PIC) module > eIF1 PIC assembly factor activity > assembly factor (eIF1A)
Identifier: 17.4.1.1.2
Parent bin: Protein biosynthesis > translation initiation > Pre-Initiation Complex (PIC) module > eIF1 PIC assembly factor activity
